Acarbose and validamycin biosynthesis - Pontibacillus chungwhensis
KEGG pathway pchu00525
Organism: Pontibacillus chungwhensis (Prokaryotes > Bacteria > Bacilli > Pontibacillus)
Genes are placed on KEGG's reference pathway by orthology. The organism may not use every step.
Class: Metabolism > Biosynthesis of other secondary metabolites

Reactions
  D-Glucose 1-phosphate => dTDP-glucose. dTTP + D-Glucose 1-phosphate <=> Diphosphate + dTDP-glucose (R02328, EC 2.7.7.24). Catalysed by glucose-1-phosphate thymidylyltransferase: rfbA (QNI29_19120).
  dTDP-glucose => dTDP-4-oxo-6-deoxy-D-glucose. dTDP-glucose <=> dTDP-4-oxo-6-deoxy-D-glucose + H2O (R06513, EC 4.2.1.46). Catalysed by dTDP-glucose 4,6-dehydratase: rfbB (QNI29_19105).

Compounds on the reference map, across all species
D-Glucose 1-phosphate; dTDP-glucose; dTDP-4-amino-4,6-dideoxy-D-glucose; Acarbose; dTDP-4-oxo-6-deoxy-D-glucose; Validamycin A; 2-epi-5-epi-Valiolone; 2-epi-5-epi-Valiolone 7-phosphate; 5-epi-Valiolone 7-phosphate; 5-epi-Valiolone; 2-Keto-5-epi-valiolone; Valienone; Valienone 7-phosphate; Salbostatin; Cetoniacytone A; Validoxylamine A; alpha-D-Sedoheptulopyranose 7-phosphate; Acarbose 7IV-phosphate; 5-epi-Valiolol 7-phosphate; 1-epi-Valienol 7-phosphate; 1,7-Diphospho-1-epi-valienol; NDP-1-epi-valienol 7-phosphate; dTDP-acarviose-7-phosphate; 1-epi-Valienol 1-phosphate; NDP-1-epi-valienol; Salbostatin 6'-phosphate; Validamine 7-phosphate; Validone 7-phosphate; Validoxylamine A 7'-phosphate; 2-Amino-5-epi-valiolone; 2-Aminovalienone; Cetoniacytone B; Validamycin B; Valienol 1-phosphate; GDP-valienol; Valienol 7-phosphate

Related pathways
  Pentose phosphate pathway; Amino sugar and nucleotide sugar metabolism
